One subsystem of EMBL GEMs Herbaspirillum autotrophicum IAM 14942, a genome-scale metabolic model of Herbaspirillum autotrophicum IAM 14942: 10 reactions and 12 genes.
The model file names no subsystems; reactions are grouped by the subsystem or pathway that their identifiers have in BiGG, VMH, KEGG or MetaCyc, so a group may be only a fragment of its pathway.

1. 4 hydroxybenzoate NADPHoxygen oxidoreductase  3 hydroxylating, EC 1.14.13.33
   4-Hydroxybenzoate + H+ + NADPH + O2 => H2O + NADP+ + 3,4-Dihydroxybenzoate  (cytosol)
   Genes: WP_050464454.1

2. Protocatechuate 3 4 dioxygenase, EC 1.13.11.3
   O2 + 3,4-Dihydroxybenzoate => 2 H+ + Cis,cis-Butadiene-1,2,4-tricarboxylate  (cytosol)
   Genes: WP_050464450.1 and WP_050464451.1

3. MUCCY kt, EC 5.5.1.2
   H+ + Cis,cis-Butadiene-1,2,4-tricarboxylate => 4-Carboxymuconolactone  (cytosol)
   Genes: WP_050464449.1

4. Coniferyl alcohol dehydrogenase
   NAD+ + Coniferol => H+ + NADH + Coniferyl aldehyde  (cytosol)

5. Coniferyl aldehyde dehydrogenase, EC 1.2.1.68
   H2O + NAD+ + Coniferyl aldehyde => 2 H+ + NADH + Ferulate  (cytosol)
   Genes: WP_050460579.1

6. Feruloyl coenzyme A synthetase  AMP forming, EC 6.2.1.34
   ATP + CoA + Ferulate => AMP + Diphosphate + Feruloyl-CoA  (cytosol)
   Genes: WP_050462342.1

7. Enoyl coa hydratasealdolase, EC 4.1.2.41
   H2O + Feruloyl-CoA => Acetyl-CoA + Vanillin  (cytosol)

8. 3-oxoadipate enol-lactone hydrolase, EC 3.1.1.24
   H2O + 5-Oxo-4,5-dihydrofuran-2-acetate => H+ + 3-Oxoadipate  (cytosol)
   Genes: WP_050462631.1 or WP_050464448.1

9. 3-oxoadipate CoA-transferase, EC 2.8.3.6
   Succinyl-CoA + 3-Oxoadipate => 3-Oxoadipyl-CoA + Succinate  (cytosol)
   Genes: WP_050462336.1 and WP_050462337.1

10. Vanillateoxygen oxidoreductase  demethylating, EC 1.14.13.82
   H+ + NADH + O2 + Vanillate => Formaldehyde + H2O + NAD+ + 3,4-Dihydroxybenzoate  (cytosol)
   Genes: WP_050462325.1 and WP_050462457.1

Subsystem: Aromatic Compounds Degradation, B Ketoadipate pathway